Pathway: Biotin metabolism - Agathobacter rectalis ATCC 33656
KEGG pathway ere00780
Organism: Agathobacter rectalis ATCC 33656 (Prokaryotes > Bacteria > Clostridia > Agathobacter)
The steps and any description are KEGG's general ones. This genome's genes are matched to them by orthology.
Class: Metabolism > Metabolism of cofactors and vitamins

Pimeloyl-ACP biosynthesis, BioC-BioH pathway, malonyl-ACP => pimeloyl-ACP (module M00572, partly present):
1) Malonyl-[acyl-carrier protein] => Malonyl-[acp] methyl ester. Reaction R09543. No gene is listed for this step.
2) Malonyl-[acp] methyl ester => 3-Ketoglutaryl-[acp] methyl ester. Malonyl-[acp] methyl ester + Malonyl-[acyl-carrier protein] <=> 3-Ketoglutaryl-[acp] methyl ester + CO2 + Acyl-carrier protein (R10115, EC 2.3.1.179). Catalysed by 3-oxoacyl-[acyl-carrier-protein] synthase II: EUBREC_3144.
3) 3-Ketoglutaryl-[acp] methyl ester => 3-Hydroxyglutaryl-[acp] methyl ester. 3-Ketoglutaryl-[acp] methyl ester + NADPH + H+ <=> 3-Hydroxyglutaryl-[acp] methyl ester + NADP+ (R10116, EC 1.1.1.100). Catalysed by 3-oxoacyl-[acyl-carrier protein] reductase: EUBREC_2962, EUBREC_3145.
4) 3-Hydroxyglutaryl-[acp] methyl ester => Enoylglutaryl-[acp] methyl ester. 3-Hydroxyglutaryl-[acp] methyl ester <=> Enoylglutaryl-[acp] methyl ester + H2O (R10117, EC 4.2.1.59). Catalysed by 3-hydroxyacyl-[acyl-carrier-protein] dehydratase: EUBREC_3142.
5) Enoylglutaryl-[acp] methyl ester => Glutaryl-[acp] methyl ester. Reaction R10118. No gene is listed for this step.
6) Glutaryl-[acp] methyl ester => 3-Ketopimeloyl-[acp] methyl ester. Glutaryl-[acp] methyl ester + Malonyl-[acyl-carrier protein] <=> 3-Ketopimeloyl-[acp] methyl ester + CO2 + Acyl-carrier protein (R10119, EC 2.3.1.179). Catalysed by 3-oxoacyl-[acyl-carrier-protein] synthase II: EUBREC_3144.
7) 3-Ketopimeloyl-[acp] methyl ester => 3-Hydroxypimeloyl-[acp] methyl ester. 3-Ketopimeloyl-[acp] methyl ester + NADPH + H+ <=> 3-Hydroxypimeloyl-[acp] methyl ester + NADP+ (R10120, EC 1.1.1.100). Catalysed by 3-oxoacyl-[acyl-carrier protein] reductase: EUBREC_2962, EUBREC_3145.
8) 3-Hydroxypimeloyl-[acp] methyl ester => Enoylpimeloyl-[acp] methyl ester. 3-Hydroxypimeloyl-[acp] methyl ester <=> Enoylpimeloyl-[acp] methyl ester + H2O (R10121, EC 4.2.1.59). Catalysed by 3-hydroxyacyl-[acyl-carrier-protein] dehydratase: EUBREC_3142.
9) Enoylpimeloyl-[acp] methyl ester => Pimeloyl-[acyl-carrier protein] methyl ester. Reaction R10122. No gene is listed for this step.
10) Pimeloyl-[acyl-carrier protein] methyl ester => Pimeloyl-[acyl-carrier protein]. Reaction R09725. No gene is listed for this step.

Further reactions:
- Dethiobiotin => Biotin. Dethiobiotin + Sulfur donor + 2 S-Adenosyl-L-methionine + 2 e- + 2 H+ <=> Biotin + 2 L-Methionine + 2 5'-Deoxyadenosine (R01078, EC 2.8.1.6). Catalysed by biotin synthase: EUBREC_0234, EUBREC_0920.
- Biotin => Biotinyl-5'-AMP. ATP + Biotin <=> Diphosphate + Biotinyl-5'-AMP (R01074, EC 6.3.4.15). Catalysed by BirA family transcriptional regulator, biotin operon repressor / biotin---[acetyl-CoA-carboxylase] ligase: EUBREC_0058.
- Biotinyl-5'-AMP => Holo-[carboxylase]. Biotinyl-5'-AMP + Apo-[carboxylase] <=> AMP + Holo-[carboxylase] (R05145, EC 6.3.4.15). Catalysed by BirA family transcriptional regulator, biotin operon repressor / biotin---[acetyl-CoA-carboxylase] ligase: EUBREC_0058.
